Organism: Desulfuromonas soudanensis WTL, genome GCF_001278055.1 (Thermodesulfobacteriota); 8 of 12 orthologous groups of one pathway present.

- ribA, GTP cyclohydrolase II (COG0807; EC 3.5.4.25): DSOUD_RS09905 (WP_053550857.1, 401 aa)
- ArfB, 2-amino-5-formylamino-6-ribosylaminopyrimidin-4-one 5'-monophosphate deformylase (COG1402; EC 3.5.1.102): DSOUD_RS09525 (WP_053550791.1, 239 aa)
- RibD1, Diaminohydroxyphosphoribosylaminopyrimidine deaminase (COG0117; EC 3.5.4.26): DSOUD_RS09915 (WP_279330488.1, 366 aa)
- RibD2, 5-amino-6-(5-phosphoribosylamino)uracil reductase (COG1985; EC 1.1.1.193): DSOUD_RS09915 (WP_279330488.1, 366 aa)
- RibB, 3,4-dihydroxy-2-butanone 4-phosphate synthase (COG0108; EC 4.1.99.12): DSOUD_RS09905 (WP_053550857.1, 401 aa)
- RibE, 6,7-dimethyl-8-ribityllumazine synthase (COG0054; EC 2.5.1.78): DSOUD_RS09900 (WP_053550856.1, 154 aa)
- RibC, Riboflavin synthase (COG0307; EC 2.5.1.9): DSOUD_RS09910 (WP_053550858.1, 216 aa)
- RibF1, FAD synthase (COG0196; EC 2.7.7.2): DSOUD_RS10585 (WP_053550980.1, 320 aa)
Not found in this genome: gch3 (COG2429), RibCA (COG1731), RifK (COG1339), RibL (COG0615)

Pathway or system: Riboflavin/FAD biosynthesis.
